H2AZ1: predicted functional interactions
Reactome functional interaction network. Organism: Homo sapiens.

- H2AZ1 has a predicted functional interaction (classifier score) with ACTL6A (0.93), ACTL6B (0.89), ASF1A (0.88), ASF1B (0.93), ASH2L (0.93), BAZ1B (0.89), BAZ2A (0.91), CBX1 (0.94), CBX3 (0.94), CCNA2 (0.94), CDK7 (0.89), CFL1 (0.94), DMAP1 (0.93), EP400 (0.93), EPC1 (0.89), EPC2 (0.89), H1-0 (0.89), H1-2 (0.89), H2AB1 (0.89), H2AB2 (0.89), H2AC11 (0.97), H2AC12 (0.92), H2AC14 (0.92), H2AC20 (0.95), H2AC21 (0.95), H2AC4 (0.97), H2AC6 (0.95), H2AC7 (0.92), H2AJ (0.92), H2AX (0.97), H2BC1 (0.95), H2BC17 (0.88), H3C1 (0.91), H4C1 (0.92), HDAC1 (0.89), HDAC2 (0.91), HMGB1 (0.92), HMGB2 (0.91), ING3 (0.93), ING5 (0.93), KAT5 (0.97), KAT7 (0.89), KDM4A (0.89), LMNB1 (0.94), MACROH2A1 (0.97), MACROH2A2 (0.95), MAP2K5 (0.92), MEAF6 (0.89), MORF4L1 (0.89), MORF4L2 (0.89), MRGBP (0.93), MTA2 (0.92), NAP1L1 (0.94), NSD1 (0.89), PBRM1 (0.89), PCNA (0.92), PSIP1 (0.89), RBBP4 (0.89), RBBP5 (0.89), RBBP7 (0.91), RSF1 (0.88), RUVBL1 (0.94), RUVBL2 (0.96), SIN3A (0.93), SIRT1 (0.89), SMARCA1 (0.93), SMARCA4 (0.96), SMARCA5 (0.89), SMARCB1 (0.89), SMARCC1 (0.93), SMARCC2 (0.89), SMARCD2 (0.89), SRCAP (0.97), SSRP1 (0.92), SUDS3 (0.93), SUPT5H (0.89), SUZ12 (0.89), TNIP1 (0.91), TOP2A (0.95), TRRAP (0.93), UHRF1 (0.93), WDR5 (0.93), YEATS4 (0.95), ZNHIT1 (0.89).